Leukotriene B4 biosynthesis in Gallus gallus

Class: Lipid metabolism. Proteins placed by automatic annotation (unreviewed entries).

Member: leukotriene-A4 hydrolase (EC 3.3.2.6). Genes: RCJMB04_17k12 (Q5ZJJ6)
  leukotriene A4 + H2O = leukotriene B4 [RHEA:22324]
